Erythritol degradation in Maritalea mobilis

Class: Carbohydrate metabolism. Proteins placed by automatic annotation (unreviewed entries).

Member: L-erythrulose-1-phosphate isomerase (EC 5.3.1.33). Genes: tpiA (ATL17_0334, A0A4R6VSD1)
  L-erythrulose 1-phosphate = D-erythrulose 4-phosphate [RHEA:49588]
